A KEGG organism pathway
Organism: Clostridium tetani 12124569 (Prokaryotes > Bacteria > Clostridia > Clostridium)
The steps and any description are KEGG's general ones. This genome's genes are matched to them by orthology.

## Genes
fliE (BN906_01812): flagellar hook-basal body protein FliE [K02408]
fliF (BN906_01811): flagellar MS-ring protein [K02409]
fliG (BN906_01810): flagellar motor switch protein G [K02410]
fliH (BN906_01809): fliH protein [K02411]
BN906_01808: flagellum-specific ATP synthase [K02412; EC 7.4.2.8]
fliJ (BN906_01807): flagellar protein fliJ [K02413]
BN906_01806: flagellar hook-length control protein [K02414]
fliL (BN906_01799): flagellar protein fliL [K02415]
fliM (BN906_01872): flagellar motor switch protein fliM [K02416]
fliN (BN906_01871): flagellar motor switch protein [K02417]
BN906_01798: flagellar formation protein [K02418]
fliP (BN906_01797): flagellar biosynthesis protein FliP [K02419]
BN906_01796: flagellar biosynthetic protein FliQ [K02420]
flhA (BN906_01794): flagellar biosynthesis protein FlhA [K02400]
fliR (BN906_01795): flagellar biosynthetic protein fliR/B [K13820]
flgB (BN906_01814): flagellar basal-body rod protein FlgB [K02387]
flgC (BN906_01813): flagellar basal body rod protein FlgC [K02388]
flgD (BN906_01805): basal-body rod modification protein flgD [K02389]
flgE (BN906_01803): flagellar hook protein flgE [K02390]
flgG_2 (BN906_01787): flagellar basal body rod protein FlgG [K02391]
flgG_1 (BN906_01786): flagellar basal body rod protein FlgG [K02392]
BN906_01868: flagellar hook-associated protein 1 [K02396]
BN906_01867: flagellar hook-associated protein 3 [K02397]
BN906_01815: flagellin [K02406]
BN906_01828: flagellin [K02406]
BN906_01859: flagellin [K02406]
fliD (BN906_01861): flagellar cap protein fliD [K02407]
fliS (BN906_01862): flagellar protein fliS [K02422]
BN906_01860: hypothetical protein [K02423]
motA (BN906_01801): chemotaxis protein MotA [K02556]
motB (BN906_01800): chemotaxis protein MotB [K02557]
flgM (BN906_01870): negative regulator of flagellin synthesis [K02398]
rpoD_1 (BN906_00911): RNA polymerase sigma factor rpoD [K03086]
rpoD_2 (BN906_02205): RNA polymerase sigma factor RpoD [K03086]
BN906_02313: RNA polymerase sigma factor-like protein [K03086]
BN906_02632: RpoD family RNA polymerase sigma factor [K03086]
rpoN (BN906_00398): RNA polymerase factor sigma-54 [K03092]
fliA (BN906_01790): RNA polymerase sigma factor for flagellar operonfliA [K02405]

This pathway is Flagellar assembly - Clostridium tetani 12124569.
KEGG pathway ctet02040
Class: Cellular Processes > Cell motility
